MapMan bin: Lipid metabolism > fatty acid biosynthesis > plastidial fatty acid synthase (ptFAS) system
Species: Triticum turgidum
Database: MapMan bin assignment (PLAZA 5.0)
Identifier: 5.1.4
Parent bin: Lipid metabolism > fatty acid biosynthesis
Child terms with annotated genes: Lipid metabolism > fatty acid biosynthesis > plastidial fatty acid synthase (ptFAS) system > acyl carrier protein (ptACP) (8); Lipid metabolism > fatty acid biosynthesis > plastidial fatty acid synthase (ptFAS) system > ketoacyl-ACP synthase (ptKAS) activities (9); Lipid metabolism > fatty acid biosynthesis > plastidial fatty acid synthase (ptFAS) system > hydroxyacyl-ACP dehydratase (ptHD) (2); Lipid metabolism > fatty acid biosynthesis > plastidial fatty acid synthase (ptFAS) system > ketoacyl-ACP reductase (KAR) (4); Lipid metabolism > fatty acid biosynthesis > plastidial fatty acid synthase (ptFAS) system > enoyl-ACP reductase (ER) (4); Lipid metabolism > fatty acid biosynthesis > plastidial fatty acid synthase (ptFAS) system > elongation of exogenous fatty acid chains (2); Lipid metabolism > fatty acid biosynthesis > plastidial fatty acid synthase (ptFAS) system > termination of fatty acid chains (5)

Lipid metabolism > fatty acid biosynthesis > plastidial fatty acid synthase (ptFAS) system > acyl carrier protein (ptACP) (8):
TRITD5Av1G053450, TRITD5Bv1G250960, TRITD5Bv1G048930, TRITD5Bv1G175850, TRITD7Bv1G084920, TRITD4Av1G208940, TRITD7Av1G114700, TRITD5Av1G185990

Lipid metabolism > fatty acid biosynthesis > plastidial fatty acid synthase (ptFAS) system > ketoacyl-ACP synthase (ptKAS) activities (9):
TRITD2Av1G037730 TRITD2Av1G191430 TRITD2Av1G277950 TRITD2Bv1G050870 TRITD2Bv1G157790 TRITD2Bv1G242110 TRITD4Av1G122990 TRITD7Av1G051400 TRITD7Bv1G025820

Lipid metabolism > fatty acid biosynthesis > plastidial fatty acid synthase (ptFAS) system > hydroxyacyl-ACP dehydratase (ptHD) (2):
TRITD2Av1G226560 TRITD2Bv1G188710

Lipid metabolism > fatty acid biosynthesis > plastidial fatty acid synthase (ptFAS) system > ketoacyl-ACP reductase (KAR) (4):
TRITD2Bv1G138460, TRITD5Bv1G226830, TRITD2Av1G165290, TRITD5Av1G227810

Lipid metabolism > fatty acid biosynthesis > plastidial fatty acid synthase (ptFAS) system > enoyl-ACP reductase (ER) (4):
TRITD5Av1G127090, TRITD5Bv1G106540, TRITD7Av1G199890, TRITD7Bv1G146430

Lipid metabolism > fatty acid biosynthesis > plastidial fatty acid synthase (ptFAS) system > elongation of exogenous fatty acid chains (2):
TRITD4Av1G215130, TRITD5Bv1G245530

Lipid metabolism > fatty acid biosynthesis > plastidial fatty acid synthase (ptFAS) system > termination of fatty acid chains (5):
TRITD5Av1G166990, TRITD5Bv1G158630, TRITD7Av1G025880, TRITD7Av1G200820, TRITD7Bv1G145400
